Legionella pneumophila PATHC003

Carbohydrate-active enzymes of this genome, by CAZy family (locus or protein name [GenBank protein]).
Taxonomy ID: 446
Lineage: cellular organisms; Bacteria; Pseudomonadati; Pseudomonadota; Gammaproteobacteria; Legionellales; Legionellaceae; Legionella
Glycoside Hydrolases (GH) in 20 proteins; GlycosylTransferases (GT) in 22 proteins; Carbohydrate Esterases (CE) in 2 proteins; Carbohydrate-Binding Modules (CBM) in 5 proteins

GH3
  OXA91_04430 [WAI77127.1]
  OXA91_06015 [WAI77425.1]
GH5
  OXA91_09725 [WAI75298.1]
GH13
  OXA91_08465 [WAI75070.1]
  OXA91_08455 [WAI75068.1]
  OXA91_12540 [WAI75830.1]
GH15
  OXA91_02115 (LegY) [WAI76690.1]
GH18
  OXA91_05625 [WAI77351.1]
  OXA91_10920 [WAI75520.1]
GH23
  OXA91_03290 [WAI76906.1]
GH23+CBM50+CBM50
  OXA91_05655 [WAI77356.1]
GH23+CBM50+CBM50+CBM50
  OXA91_06570 [WAI77533.1]
GH33
  OXA91_14650 [WAI76230.1]
GH73
  OXA91_06190 [WAI77460.1]
GH102
  OXA91_10110 [WAI75371.1]
  OXA91_12635 [WAI75849.1]
GH103
  OXA91_09495 (MltB) [WAI77783.1]
  OXA91_14540 [WAI76208.1]
GHnc
  OXA91_07145 [WAI77646.1]
  OXA91_07630 [WAI74909.1]
GT2
  OXA91_12275 [WAI75778.1]
  OXA91_03900 [WAI77024.1]
  OXA91_07125 [WAI77642.1]
  OXA91_03905 [WAI77025.1]
  OXA91_04105 [WAI77064.1]
GT4
  OXA91_14435 [WAI76187.1]
  OXA91_08255 [WAI75029.1]
GT9
  OXA91_13405 (fragment) [WAI75995.1]
GT19
  OXA91_14680 (LpxB) [WAI76236.1]
  OXA91_06950 (LpxB) [WAI77607.1]
GT28
  OXA91_04050 [WAI77053.1]
GT30
  OXA91_11540 (WaaA) [WAI75638.1]
GT32
  OXA91_10035 (SetA) [WAI77788.1]
GT51
  OXA91_08425 (PbpC) [WAI75063.1]
  OXA91_04630 [WAI77167.1]
GT88
  OXA91_06935 [WAI77604.1]
  OXA91_07535 (Lgt3) [WAI77721.1]
  OXA91_14235 (Lgt2) [WAI76148.1]
GT119
  OXA91_13000 (FtsW) [WAI75916.1]
  OXA91_06965 (RodA) [WAI77610.1]
GT121
  OXA91_04110 [WAI77065.1]
GTnc
  OXA91_03825 (PseG) [WAI77009.1]
CE4
  OXA91_08280 [WAI75034.1]
CE11
  OXA91_12965 (LpxC) [WAI75909.1]
CBM50
  OXA91_12900 [WAI75896.1]
  OXA91_06515 [WAI77522.1]
  OXA91_13425 [WAI75999.1]